Organism: Streptomyces tirandamycinicus. Proteins placed by automatic annotation (unreviewed entries).

Sub-pathway: 4-amino-2-methyl-5-diphosphomethylpyrimidine from 5-amino-1-(5-phospho-D-ribosyl)imidazole
Step 2 of 3: hydroxymethylpyrimidine kinase (EC 2.7.1.49); phosphooxymethylpyrimidine kinase (EC 2.7.4.7). Genes: thiD (DDW44_22060, A0A2S1SXR7)
  4-amino-5-hydroxymethyl-2-methylpyrimidine + ATP = 4-amino-2-methyl-5-(phosphooxymethyl)pyrimidine + ADP + H(+) [RHEA:23096]
  4-amino-2-methyl-5-(phosphooxymethyl)pyrimidine + ATP = 4-amino-2-methyl-5-(diphosphooxymethyl)pyrimidine + ADP [RHEA:19893]

Sub-pathway: thiamine phosphate from 4-amino-2-methyl-5-diphosphomethylpyrimidine and 4-methyl-5-(2-phosphoethyl)-thiazole
Step 1 of 1: thiamine phosphate synthase (EC 2.5.1.3). Genes: thiE (DDW44_03825, A0A2S1SNQ4)
  2-(2-carboxy-4-methylthiazol-5-yl)ethyl phosphate + 4-amino-2-methyl-5-(diphosphooxymethyl)pyrimidine + 2 H(+) = thiamine phosphate + CO2 + diphosphate [RHEA:47848]
  2-[(2R,5Z)-2-carboxy-4-methylthiazol-5(2H)-ylidene]ethyl phosphate + 4-amino-2-methyl-5-(diphosphooxymethyl)pyrimidine + 2 H(+) = thiamine phosphate + CO2 + diphosphate [RHEA:47844]
  4-methyl-5-(2-phosphooxyethyl)-thiazole + 4-amino-2-methyl-5-(diphosphooxymethyl)pyrimidine + H(+) = thiamine phosphate + diphosphate [RHEA:22328]

Sub-pathway: thiamine diphosphate from thiamine phosphate
Step 1 of 1: thiamine-phosphate kinase (EC 2.7.4.16). Genes: thiL (DDW44_22055, A0A2S1T3C7)
  thiamine phosphate + ATP = thiamine diphosphate + ADP [RHEA:15913]

Not placed at a step:
Member: glycine oxidase (EC 1.4.3.19). Genes: thiO (DDW44_03855, A0A2S1SNQ2)
  glycine + O2 + H2O = glyoxylate + H2O2 + NH4(+) [RHEA:11532]
Member: phosphomethylpyrimidine synthase (EC 4.1.99.17). Genes: thiC (DDW44_14835, A0A2S1SU30)
  5-amino-1-(5-phospho-beta-D-ribosyl)imidazole + S-adenosyl-L-methionine = 4-amino-2-methyl-5-(phosphooxymethyl)pyrimidine + CO + 5'-deoxyadenosine + formate + L-methionine + 3 H(+) [RHEA:24840]
Member: thiazole synthase (EC 2.8.1.10). Genes: thiG (DDW44_03865, A0A2S1SNN9)
  [ThiS sulfur-carrier protein]-C-terminal-Gly-aminoethanethioate + 2-iminoacetate + 1-deoxy-D-xylulose 5-phosphate = [ThiS sulfur-carrier protein]-C-terminal Gly-Gly + 2-[(2R,5Z)-2-carboxy-4-methylthiazol-5(2H)-ylidene]ethyl phosphate + 2 H2O + H(+) [RHEA:26297]

Pathway: thiamine diphosphate biosynthesis (cofactor biosynthesis) in Streptomyces tirandamycinicus.
